Organism: Streptomyces alkaliphilus. Proteins placed by automatic annotation (unreviewed entries).

Sub-pathway: D-alanine from L-alanine
Step 1 of 1: alanine racemase (EC 5.1.1.1). Genes: alr (FNQ90_06880, A0A7W3Y125)
  L-alanine = D-alanine [RHEA:20249]

Pathway: D-alanine biosynthesis (amino-acid biosynthesis) in Streptomyces alkaliphilus.
